Organism: Mus musculus
Source: Rat Genome Database disease ontology annotations
Evidence codes: ISO sequence orthology

Genes annotated directly (1):
- Vcl (vinculin): ISO from CTD; ISO from OMIM; ISO from ClinVar PMID:16199547

Disease: hypertrophic cardiomyopathy 15
A familial hypertrophic cardiomyopathy that has material basis in heterozygous mutation in the vinculin gene (VCL) on chromosome 10q22.
Identifier: DOID:0110321
Synonyms: cardiomyopathy familial hypertrophic 15; CMH15
Parent terms: is a familial hypertrophic cardiomyopathy
